NAD metabolism in Olegusella massiliensis DSM 101849
Subsystem of AGORA2 Olegusella massiliensis DSM 101849, a genome-scale metabolic model of Olegusella massiliensis DSM 101849, version 2.01. It holds 13 reactions and 9 genes.
Reactions are grouped by the subsystem they have in other AGORA2 strains.

reaction | equation | compartment | EC | gene rule | PMID
NAD diphosphatase | Water + Nicotinamide adenine dinucleotide → AMP + 2 proton + NMN | cytoplasm | 3.6.1.22, 3.6.1.9 | BN4314_RS02390 | -
nicotinamide-nucleotide adenylyltransferase | ATP + proton + NMN → Nicotinamide adenine dinucleotide + Diphosphate | cytoplasm | 2.7.7.1, 2.7.7.18 | BN4314_RS07485 | -
NAD Kinase | ATP + Nicotinamide adenine dinucleotide → ADP + proton + Nicotinamide adenine dinucleotide phosphate | cytoplasm | 2.7.1.23 | BN4314_RS00715 | -
NAD kinase (dTTP) | dTTP + Nicotinamide adenine dinucleotide → dTDP + proton + Nicotinamide adenine dinucleotide phosphate | cytoplasm | 2.7.1.23 | BN4314_RS00715 | -
Purine-Nucleoside Phosphorylase | hydrogenphosphate + N-Ribosylnicotinamide ⇌ proton + Nicotinamide + alpha-D-Ribose 1-phosphate | cytoplasm | 2.4.2.-, 2.4.2.1 | BN4314_RS05690 or BN4314_RS03080 | -
nicotinamidase | Water + Nicotinamide → Nicotinate + Ammonium | cytoplasm | 3.5.1.19 | BN4314_RS05840 | -
nicotinic acid mononucleotide pyrophosphorylase | ATP + Water + Nicotinate + 5-Phospho-alpha-D-ribose 1-diphosphate → ADP + Nicotinate D-ribonucleotide + hydrogenphosphate + Diphosphate | cytoplasm | 6.3.4.21 | BN4314_RS06700 | -
Nicotinate-Nucleotide Adenylyltransferase | ATP + proton + Nicotinate D-ribonucleotide → Deamino-NAD+ + Diphosphate | cytoplasm | 2.7.7.1, 2.7.7.18 | BN4314_RS07485 | -
NAD synthase (nh3) | ATP + Deamino-NAD+ + Ammonium → AMP + proton + Nicotinamide adenine dinucleotide + Diphosphate | cytoplasm | 6.3.1.5, 6.3.5.1 | BN4314_RS03105 | -
Nicotinate-nucleotide dimethylbenzimidazole phosphoribosyltransferase | 5,6-Dimethylbenzimidazole + Nicotinate D-ribonucleotide → N1-(5-Phospho-alpha-D-ribosyl)-5,6-dimethylbenzimidazole + proton + Nicotinate | cytoplasm | 2.4.2.21 | - | -
NAPRTase | proton + Nicotinate + 5-Phospho-alpha-D-ribose 1-diphosphate → Nicotinate D-ribonucleotide + Diphosphate | cytoplasm | 2.4.2.11 | BN4314_RS06700 | -
Nicotinate D-Ribonucleotide Phosphohydrolase | Water + Nicotinate D-ribonucleotide → Nicotinate D-ribonucleoside + hydrogenphosphate | cytoplasm | 3.1.3.-, 3.1.3.5 | BN4314_RS03675 | -
nucleotide phosphatase | proton + Nicotinate + alpha-D-Ribose 1-phosphate ⇌ Nicotinate D-ribonucleoside + hydrogenphosphate | cytoplasm | 2.4.2.1 | BN4314_RS03080 or BN4314_RS05690 | -

Genes: BN4314_RS02390, BN4314_RS00715, BN4314_RS03105, BN4314_RS06700, BN4314_RS07485, BN4314_RS05840, BN4314_RS03080, BN4314_RS05690, BN4314_RS03675